Aminoacyl-tRNA synthetases in Eikenella corrodens KCOM 3110

Genome GCF_003990355.1 (Betaproteobacteria); 22 of 26 orthologous groups present.

- AlaS, Alanyl-tRNA synthetase (COG0013; EC 6.1.1.7): ELB75_RS08540 (WP_126983560.1, 962 aa)
  tRNA(Ala) + L-alanine + ATP = L-alanyl-tRNA(Ala) + AMP + diphosphate
- ArgS, Arginyl-tRNA synthetase (COG0018; EC 6.1.1.19): ELB75_RS07220 (WP_126983346.1, 572 aa)
  tRNA(Arg) + L-arginine + ATP = L-arginyl-tRNA(Arg) + AMP + diphosphate
- AspS, Aspartyl-tRNA synthetase (COG0173; EC 6.1.1.12): ELB75_RS09005 (WP_126983633.1, 602 aa)
  tRNA(Asp) + L-aspartate + ATP = L-aspartyl-tRNA(Asp) + AMP + diphosphate
- CysS, Cysteinyl-tRNA synthetase (COG0215; EC 6.1.1.16): ELB75_RS02795 (WP_126982627.1, 480 aa)
  tRNA(Cys) + L-cysteine + ATP = L-cysteinyl-tRNA(Cys) + AMP + diphosphate
- GatA, Asp-tRNAAsn/Glu-tRNAGln amidotransferase A subunit or related amidase (COG0154; EC 6.3.5.7): ELB75_RS08045 (WP_126983482.1, 482 aa)
  L-glutamyl-tRNA(Gln) + L-glutamine + ATP + H2O = L-glutaminyl-tRNA(Gln) + L-glutamate + ADP + phosphate + H(+)
- GatB, Asp-tRNAAsn/Glu-tRNAGln amidotransferase B subunit (COG0064): ELB75_RS08070 (WP_126983487.1, 476 aa)
- GatC, Asp-tRNAAsn/Glu-tRNAGln amidotransferase C subunit (COG0721): ELB75_RS08025 (WP_126983479.1, 96 aa)
- GlyS, Glycyl-tRNA synthetase beta subunit (COG0751; EC 6.1.1.14): ELB75_RS03820 (WP_126982784.1, 687 aa)
  tRNA(Gly) + glycine + ATP = glycyl-tRNA(Gly) + AMP + diphosphate
- GlyQ, Glycyl-tRNA synthetase alpha subunit (COG0752; EC 6.1.1.14): ELB75_RS03860 (WP_126982792.1, 298 aa)
  tRNA(Gly) + glycine + ATP = glycyl-tRNA(Gly) + AMP + diphosphate
- HisS, Histidyl-tRNA synthetase (COG0124; EC 6.1.1.21): ELB75_RS07740 (WP_126983434.1, 430 aa)
  tRNA(His) + L-histidine + ATP = L-histidyl-tRNA(His) + AMP + diphosphate + H(+)
- IleS, Isoleucyl-tRNA synthetase (COG0060; EC 6.1.1.5): ELB75_RS09980 (WP_126984283.1, 928 aa)
  tRNA(Ile) + L-isoleucine + ATP = L-isoleucyl-tRNA(Ile) + AMP + diphosphate
- LeuS, Leucyl-tRNA synthetase (COG0495; EC 6.1.1.4): ELB75_RS09485 (WP_126983706.1, 876 aa)
  tRNA(Leu) + L-leucine + ATP = L-leucyl-tRNA(Leu) + AMP + diphosphate
- LysU, Lysyl-tRNA synthetase (class II) (COG1190; EC 6.1.1.6): ELB75_RS02570 (WP_126982600.1, 506 aa)
  tRNA(Lys) + L-lysine + ATP = L-lysyl-tRNA(Lys) + AMP + diphosphate
- MetG, Methionyl-tRNA synthetase (COG0143; EC 6.1.1.10): ELB75_RS02760 (WP_126982621.1, 688 aa)
  tRNA(Met) + L-methionine + ATP = L-methionyl-tRNA(Met) + AMP + diphosphate
- PheS, Phenylalanyl-tRNA synthetase alpha subunit (COG0016; EC 6.1.1.20): ELB75_RS01890 (WP_126982501.1, 330 aa)
  tRNA(Phe) + L-phenylalanine + ATP = L-phenylalanyl-tRNA(Phe) + AMP + diphosphate + H(+)
- PheT, Phenylalanyl-tRNA synthetase beta subunit (COG0072; EC 6.1.1.20): ELB75_RS01910 (WP_126982503.1, 786 aa)
  tRNA(Phe) + L-phenylalanine + ATP = L-phenylalanyl-tRNA(Phe) + AMP + diphosphate + H(+)
- ProS, Prolyl-tRNA synthetase (COG0442; EC 6.1.1.15): ELB75_RS04295 (WP_126982861.1, 570 aa)
  tRNA(Pro) + L-proline + ATP = L-prolyl-tRNA(Pro) + AMP + diphosphate
- SerS, Seryl-tRNA synthetase (COG0172; EC 6.1.1.11): ELB75_RS07340 (WP_126983366.1, 430 aa)
  (1) tRNA(Ser) + L-serine + ATP = L-seryl-tRNA(Ser) + AMP + diphosphate + H(+). (2) tRNA(Sec) + L-serine + ATP = L-seryl-tRNA(Sec) + AMP + diphosphate + H(+)
- TrpS, Tryptophanyl-tRNA synthetase (COG0180; EC 6.1.1.2): ELB75_RS04125 (WP_126982832.1, 335 aa)
  tRNA(Trp) + L-tryptophan + ATP = L-tryptophyl-tRNA(Trp) + AMP + diphosphate + H(+)
- TyrS, Tyrosyl-tRNA synthetase (COG0162; EC 6.1.1.1): ELB75_RS08385 (WP_126983536.1, 433 aa)
  tRNA(Tyr) + L-tyrosine + ATP = L-tyrosyl-tRNA(Tyr) + AMP + diphosphate + H(+)
- ThrS, Threonyl-tRNA synthetase (COG0441; EC 6.1.1.3): ELB75_RS11265 (WP_126983974.1, 639 aa)
  tRNA(Thr) + L-threonine + ATP = L-threonyl-tRNA(Thr) + AMP + diphosphate + H(+)
- ValS, Valyl-tRNA synthetase (COG0525; EC 6.1.1.9): ELB75_RS01480 (WP_126982433.1, 1003 aa)
  tRNA(Val) + L-valine + ATP = L-valyl-tRNA(Val) + AMP + diphosphate
Not found in this genome: AsnS (COG0017), GRS1 (COG0423), LysS (COG1384), SepRS (COG2024)
